# Amino acid metabolism > degradation > threonine > threonine dehydratase

Organism: Carpinus fangiana
Source: MapMan bin assignment (PLAZA 5.0)

Genes assigned to this bin (2):
- Cfa016497
- Cfa010105

Identifier: 4.2.5.2
Parent bin: Amino acid metabolism > degradation > threonine
